N-glycan degradation in Clostridium clostridioforme 90A6
Subsystem of AGORA2 Clostridium clostridioforme 90A6, a genome-scale metabolic model of Clostridium clostridioforme 90A6, version 2.01. It holds 6 reactions and 11 genes.

reaction | equation | compartment | EC | gene rule | PMID
AAGAAH: 1-beta-Aspartyl-N-acetyl-D-glucosaminylamine L-asparaginohydrolase | N4-(Acetyl-Beta-D-Glucosaminyl)Asparagine + Water <-> N-acetyl-D-glucosamine + L-asparagine | cytosol | - | WP_002586169.1 | -
ANANBGANANT: CMP-N-acetylneuraminate:alpha-N-acetylneuraminyl-2,3-beta-D-galactoside alpha-2,8-N-acetylneuraminyltransferase | CMP-N-acetyl-beta-neuraminate(2-) + alpha-N-acetylneuraminosyl-(2->3)-beta-D-galactosyl-(1->4)-beta-D-glucosylceramide(1-) <-> CMP + GD3 + proton | cytosol | - | HMPREF1083_RS08540 | -
ANANGAANT: CMP-N-acetylneuraminate:alpha-N-acetylneuraminyl-2,3-beta-D-galactoside alpha-2,8-N-acetylneuraminyltransferase | alpha-N-Acetylneuraminyl-2,3-beta-D-galactosyl-R + CMP-N-acetyl-beta-neuraminate(2-) <-> alpha-N-Acetylneuraminyl-2,8-alpha-N-acetylneuraminyl-2,3-beta-D- galactosyl-R + CMP + proton | cytosol | - | HMPREF1083_RS08540 | -
ANH: Acylneuraminyl hydrolase | N-acetylneuraminate + GT1b <-> GQ1 + Water | cytosol | - | HMPREF1083_RS29150 | -
ANMNLH: Acylneuraminyl hydrolase | N-acetylneuraminate + D-galactosyl-N-acylsphingosine + proton <-> N-Acetylneuraminyl-Galactosylceramide + Water | cytosol | - | HMPREF1083_RS29150 | -
GAGDGGCGH: D-Galactosyl-N-acetyl-D-galactosaminyl-(N-acetylneuraminyl)-D- galactosyl-D-glucosylceramide galactohydrolase | ganglioside GM1 + Water <-> N-Acetyl-D-galactosaminyl-1,4-beta-N-acetylneuraminyl-2,3-alpha-D- galactosyl-1,4-beta-D-glucosylceramide + D-Galactose | cytosol | - | HMPREF1083_RS08150 or HMPREF1083_RS11450 or WP_002584604.1 or HMPREF1083_RS07845 or HMPREF1083_RS07035 or HMPREF1083_RS06670 or HMPREF1083_RS07820 or WP_002584375.1 | -